D-ribose degradation in Pseudofrankia asymbiotica

Class: Carbohydrate metabolism. Proteins placed by automatic annotation (unreviewed entries).

Member: deoxyribokinase (EC 2.7.1.229). Genes: deoK (BL253_02180, A0A1V2IJ62)
  2-deoxy-D-ribose + ATP = 2-deoxy-D-ribose 5-phosphate + ADP + H(+) [RHEA:30871]
